Pathway: O-Antigen nucleotide sugar biosynthesis - Methanothrix harundinacea
KEGG pathway mhi00541
Organism: Methanothrix harundinacea (Prokaryotes > Archaea > Methanobacteriota > Methanothrix)
Genes are placed on KEGG's reference pathway by orthology. The organism may not use every step.
Class: Metabolism > Glycan biosynthesis and metabolism

dTDP-L-Rha biosynthesis, Glc-1P => dTDP-L-Rha (module M00793, complete in this genome):
Step 1: D-Glucose 1-phosphate => dTDP-glucose. dTTP + D-Glucose 1-phosphate <=> Diphosphate + dTDP-glucose (R02328, EC 2.7.7.24). Catalysed by glucose-1-phosphate thymidylyltransferase: Mhar_1098; UDP-N-acetylglucosamine diphosphorylase / glucose-1-phosphate thymidylyltransferase / UDP-N-acetylgalactosamine diphosphorylase / glucosamine-1-phosphate N-acetyltransferase / galactosamine-1-phosphate N-acetyltransferase: Mhar_2268.
Step 2: dTDP-glucose => dTDP-4-oxo-6-deoxy-D-glucose. dTDP-glucose <=> dTDP-4-oxo-6-deoxy-D-glucose + H2O (R06513, EC 4.2.1.46). Catalysed by dTDP-glucose 4,6-dehydratase: Mhar_1099.
Step 3: dTDP-4-oxo-6-deoxy-D-glucose <=> dTDP-4-dehydro-beta-L-rhamnose (R06514, EC 5.1.3.13). Catalysed by dTDP-4-dehydrorhamnose 3,5-epimerase: Mhar_1097.
Step 4: dTDP-4-dehydro-beta-L-rhamnose => dTDP-L-rhamnose. dTDP-L-rhamnose + NADP+ <=> dTDP-4-dehydro-beta-L-rhamnose + NADPH + H+ (R02777, EC 1.1.1.133). Catalysed by dTDP-4-dehydrorhamnose reductase: Mhar_1100.

Further reactions:
GDP-mannose => GDP-4-dehydro-6-deoxy-D-mannose. GDP-mannose <=> GDP-4-dehydro-6-deoxy-D-mannose + H2O (R00888, EC 4.2.1.47). Catalysed by GDPmannose 4,6-dehydratase: Mhar_1096.
N-Acetyl-alpha-D-glucosamine 1-phosphate => UDP-N-acetyl-alpha-D-glucosamine. UTP + N-Acetyl-alpha-D-glucosamine 1-phosphate <=> Diphosphate + UDP-N-acetyl-alpha-D-glucosamine (R00416, EC 2.7.7.23). Catalysed by UDP-N-acetylglucosamine diphosphorylase / glucose-1-phosphate thymidylyltransferase / UDP-N-acetylgalactosamine diphosphorylase / glucosamine-1-phosphate N-acetyltransferase / galactosamine-1-phosphate N-acetyltransferase: Mhar_2268.

Modules complete in this genome:
dTDP-L-Rha biosynthesis, Glc-1P => dTDP-L-Rha (M00793)
